Organism: Muribacter muris. Proteins placed by automatic annotation (unreviewed entries).

Sub-pathway: phosphatidylethanolamine from CDP-diacylglycerol
Step 2 of 2: phosphatidylserine decarboxylase (EC 4.1.1.65). Genes: psd (RO21_00250, A0A0J5PAB1)
  a 1,2-diacyl-sn-glycero-3-phospho-L-serine + H(+) = a 1,2-diacyl-sn-glycero-3-phosphoethanolamine + CO2 [RHEA:20828]

Pathway: phosphatidylethanolamine biosynthesis (phospholipid metabolism) in Muribacter muris.
